Organism: Montanilutibacter psychrotolerans. Proteins placed by automatic annotation (unreviewed entries).

Sub-pathway: 2-amino-4-hydroxy-6-hydroxymethyl-7,8-dihydropteridine diphosphate from 7,8-dihydroneopterin triphosphate
Step 3 of 4: dihydroneopterin aldolase (EC 4.1.2.25); 7,8-dihydroneopterin epimerase (EC 5.1.99.8). Genes: folB (EER27_13400, A0A3M8SQ30)
  7,8-dihydroneopterin = 6-hydroxymethyl-7,8-dihydropterin + glycolaldehyde [RHEA:10540]
  7,8-dihydroneopterin = 7,8-dihydromonapterin [RHEA:45328]

Sub-pathway: 7,8-dihydrofolate from 2-amino-4-hydroxy-6-hydroxymethyl-7,8-dihydropteridine diphosphate and 4-aminobenzoate
Step 1 of 2: dihydropteroate synthase (EC 2.5.1.15). Genes: folP (EER27_13755, A0A3M8SMP5)
  (7,8-dihydropterin-6-yl)methyl diphosphate + 4-aminobenzoate = 7,8-dihydropteroate + diphosphate [RHEA:19949]
Step 2 of 2: tetrahydrofolate synthase (EC 6.3.2.17); dihydrofolate synthase (EC 6.3.2.12). Genes: EER27_16345 (A0A3M8SMF8)
  (6S)-5,6,7,8-tetrahydrofolyl-(gamma-L-Glu)(n) + L-glutamate + ATP = (6S)-5,6,7,8-tetrahydrofolyl-(gamma-L-Glu)(n+1) + ADP + phosphate + H(+) [RHEA:10580]
  7,8-dihydropteroate + L-glutamate + ATP = 7,8-dihydrofolate + ADP + phosphate + H(+) [RHEA:23584]
  10-formyltetrahydrofolyl-(gamma-L-Glu)(n) + L-glutamate + ATP = 10-formyltetrahydrofolyl-(gamma-L-Glu)(n+1) + ADP + phosphate + H(+) [RHEA:51904]
  (6R)-5,10-methylenetetrahydrofolyl-(gamma-L-Glu)(n) + L-glutamate + ATP = (6R)-5,10-methylenetetrahydrofolyl-(gamma-L-Glu)(n+1) + ADP + phosphate + H(+) [RHEA:51912]

Sub-pathway: 5,6,7,8-tetrahydrofolate from 7,8-dihydrofolate
Step 1 of 1: dihydrofolate reductase (EC 1.5.1.3). Genes: EER27_07175 (A0A3M8SYM4)
  (6S)-5,6,7,8-tetrahydrofolate + NADP(+) = 7,8-dihydrofolate + NADPH + H(+) [RHEA:15009]

Not placed at a step:
Other members. Genes: folK (EER27_13395, A0A3M8SVZ9), folK (EER27_05035, A0A3M8SWE6)

Pathway: tetrahydrofolate biosynthesis (cofactor biosynthesis) in Montanilutibacter psychrotolerans.
